# Xylella fastidiosa subsp. multiplex IAS-AXF64H11

Carbohydrate-active enzymes of this genome, by CAZy family (locus or protein name [GenBank protein]).
Taxonomy ID: 644357
Lineage: cellular organisms; Bacteria; Pseudomonadati; Pseudomonadota; Gammaproteobacteria; Lysobacterales; Lysobacteraceae; Xylella; Xylella fastidiosa
Glycoside Hydrolases (GH) in 32 proteins; GlycosylTransferases (GT) in 28 proteins; Carbohydrate Esterases (CE) in 2 proteins; Carbohydrate-Binding Modules (CBM) in 5 proteins

GH2 (1): ACK3C0_11480 [XMH14687.1]
GH3 (4): ACK3C0_05945 (NagZ) [XMH15941.1]; ACK3C0_03350 [XMH15505.1]; ACK3C0_11485 [XMH14688.1]; ACK3C0_10215 (BglX) [XMH14471.1]
GH5 (1): ACK3C0_12665 [XMH14883.1]
GH5+CBM63 (1): ACK3C0_11645 [XMH14716.1]
GH6+CBM2 (1): ACK3C0_02920 [XMH15431.1]
GH18 (1): ACK3C0_11470 [XMH14685.1]
GH20 (1): ACK3C0_11475 [XMH14686.1]
GH23 (2): ACK3C0_07385 [XMH16108.1]; ACK3C0_11220 [XMH14645.1]
GH24 (10): ACK3C0_06165 [XMH15980.1]; ACK3C0_09185 [XMH14290.1]; ACK3C0_10010 (fragment) [XMH14435.1]; ACK3C0_08150 [XMH14109.1]; ACK3C0_08495 [XMH14170.1]; ACK3C0_04895 [XMH15758.1]; ACK3C0_06740 [XMH13864.1]; ACK3C0_10800 [XMH14573.1]; ACK3C0_01995 [XMH15271.1]; ACK3C0_08885 [XMH14238.1]
GH25 (1): ACK3C0_06070 (fragment) [XMH15963.1]
GH28 (1): ACK3C0_07965 [XMH14077.1]
GH29 (2): ACK3C0_12690 [XMH16177.1]; ACK3C0_00390 [XMH15006.1]
GH35 (1): ACK3C0_11505 [XMH14692.1]
GH92 (1): ACK3C0_11500 [XMH14691.1]
GH103 (1): ACK3C0_05240 (MltB) [XMH15815.1]
GH125 (1): ACK3C0_11495 [XMH14690.1]
GH144 (1): ACK3C0_07860 [XMH16115.1]
GH186 (1): ACK3C0_12565 [XMH14865.1]
GT2 (7): ACK3C0_09745 [XMH14388.1]; ACK3C0_04585 [XMH15703.1]; ACK3C0_04640 (MdoH) [XMH15711.1]; ACK3C0_03500 [XMH15528.1]; ACK3C0_00715 [XMH15060.1]; ACK3C0_05675 [XMH15895.1]; ACK3C0_04590 [XMH16069.1]
GT4 (5): ACK3C0_11295 [XMH14656.1]; ACK3C0_05980 [XMH15947.1]; ACK3C0_11330 [XMH14662.1]; ACK3C0_00370 [XMH15003.1]; ACK3C0_06955 [XMH13905.1]
GT4+GT4 (2): ACK3C0_11285 [XMH14654.1]; ACK3C0_09765 [XMH14392.1]
GT9 (1): ACK3C0_05115 [XMH15794.1]
GT19 (1): ACK3C0_01660 (LpxB) [XMH15215.1]
GT26 (1): ACK3C0_05965 [XMH15945.1]
GT28 (1): ACK3C0_11695 (MurG) [XMH14725.1]
GT30 (1): ACK3C0_00385 (WaaA) [XMH15996.1]
GT51 (4): ACK3C0_05515 (PbpC) [XMH15863.1]; ACK3C0_11300 (MrcB) [XMH16149.1]; ACK3C0_10505 [XMH14519.1]; ACK3C0_04540 (MtgA) [XMH15697.1]
GT70 (1): ACK3C0_05970 [XMH16087.1]
GT119 (2): ACK3C0_07575 (RodA) [XMH14011.1]; ACK3C0_11700 (FtsW) [XMH14726.1]
GT121 (2): ACK3C0_03495 [XMH15527.1]; ACK3C0_00375 [XMH15004.1]
CE9 (1): ACK3C0_06975 (NagA) [XMH13909.1]
CE11 (1): ACK3C0_11665 (LpxC) [XMH14720.1]
CBM2 (1): ACK3C0_11615 (fragment) [XMH16153.1]
CBM50 (2): ACK3C0_11145 [XMH14631.1]; ACK3C0_11430 [XMH14679.1]